Selenocysteinyl-tRNA(Sec) biosynthesis in Moritella marina ATCC 15381

Class: Aminoacyl-tRNA biosynthesis. Proteins placed by automatic annotation (unreviewed entries).

Sub-pathway: L-seryl-tRNA(Sec) from L-serine and tRNA(Sec)
Step 1 of 1: serine--tRNA ligase (EC 6.1.1.11). Genes: serS (FR932_01750, A0A5J6WFF9)
  tRNA(Ser) + L-serine + ATP = L-seryl-tRNA(Ser) + AMP + diphosphate + H(+) [RHEA:12292]
  tRNA(Sec) + L-serine + ATP = L-seryl-tRNA(Sec) + AMP + diphosphate + H(+) [RHEA:42580]
